A KEGG organism pathway
Organism: Lodderomyces elongisporus (Eukaryotes > Fungi > Ascomycetes > Pichiomycetes)
Derived from the reference map by orthology, which does not show that the pathway is active here.

## Interactions and regulation (reference wiring, genes placed by orthology)
* 4-Aminobutanoate is linked to PVL30_001858 [SLC32A]/PVL30_005023 [SLC32A] (relation type not given).
* Glycine is linked to PVL30_001858 [SLC32A]/PVL30_005023 [SLC32A] (relation type not given).

## Genes
* PKC1 (PVL30_003507): Serine/threonine kinase [K02677; EC 2.7.11.13]
* PKA1 (PVL30_000539): camp-dependent protein kinase catalytic subunit [K04345; EC 2.7.11.11]
* TPK2_3 (PVL30_003298): cAMP-dependent protein kinase catalytic subunit [K04345; EC 2.7.11.11]
* GPA2 (PVL30_003594): Guanine nucleotide-binding protein alpha-2 subunit [K04630]
* STE4 (PVL30_000996): G protein subunit beta [K04536]
* PVL30_001858: uncharacterized protein [K15015]
* PVL30_005023: uncharacterized protein [K15015]

The pathway described above: Neuroactive ligand signaling - Lodderomyces elongisporus
KEGG pathway lel04082
Class: Environmental Information Processing > Signaling molecules and interaction

Neuroactive ligand signaling is a process where receptors and ligands on the cell membrane initiate intracellular signaling pathways. It plays a crucial role in the development of various brain disorders.
